XMP biosynthesis via salvage pathway in Nitratireductor indicus C115

Class: Purine metabolism. Proteins placed by automatic annotation (unreviewed entries).

Sub-pathway: XMP from xanthine
Step 1 of 1: xanthine phosphoribosyltransferase (EC 2.4.2.22); hypoxanthine phosphoribosyltransferase (EC 2.4.2.8). Genes: gpt (NA8A_04405, K2N953)
  XMP + diphosphate = xanthine + 5-phospho-alpha-D-ribose 1-diphosphate [RHEA:10800]
  IMP + diphosphate = hypoxanthine + 5-phospho-alpha-D-ribose 1-diphosphate [RHEA:17973]
  GMP + diphosphate = guanine + 5-phospho-alpha-D-ribose 1-diphosphate [RHEA:25424]
